Phenylalanine, tyrosine and tryptophan biosynthesis in Mycolicibacterium aubagnense
Subsystem of 319707.12 (emmamglass/ProbioticsAndWomensHealth), a genome-scale metabolic model of Mycolicibacterium aubagnense. It holds 17 reactions and 29 genes.
The model file names no subsystems; reactions are grouped by the subsystem or pathway that their identifiers have in BiGG, VMH, KEGG or MetaCyc, so a group may be only a fragment of its pathway.
The model names genes by KEGG entries, such as pru:PRU_0284. These are probably homologs, not this organism's own genes.

1. L-Arogenate hydro-lyase (decarboxylating) (rxn19253_c), EC 4.2.1.51, 4.2.1.91
   Pretyrosine + H+ → L-Phenylalanine + H2O + CO2  (cytosol)
   Genes: pru:PRU_0284 or pfq:QQ39_13805 or msa:Mycsm_04763 or cun:Cul210932_2191 or mgro:FZ046_04680 or haa:A5892_18630 or snn:EWH46_05650 or cace:CACET_c30780

2. Dahpsyn-Rxn.N (rxn38069_c), EC 2.5.1.54, 4.1.2.15
   H2O + Phosphoenolpyruvate + D-Erythrose4-phosphate → DAHP + Phosphate  (cytosol)
   Genes: sacg:FDZ84_20980 or mll:B1R94_11145

3. 3-Dehydroquinate-Synthase-Rxn.D (rxn32559_c), EC 4.2.3.4
   DAHP → Phosphate + 5-Dehydroquinate  (cytosol)
   Genes: msh:LI98_15100

4. 3-DEHYDROQUINATE-DEHYDRATASE-RXN (rxn30580_c), EC 4.2.1.10
   5-Dehydroquinate ⇌ 3-Dehydroshikimate + H2O  (cytosol)
   Genes: myv:G155_09630

5. Shikimate 5-Dehydrogenase (rxn27110_c), EC 1.1.1.25, 1.1.1.282
   NADP + Shikimate ⇌ NADPH + H+ + 3-Dehydroshikimate  (cytosol)
   Genes: ptp:RCA23_c30470 or mgro:FZ046_00255 or mmc:Mmcs_2349

6. 1-(2-Carboxyphenylamino)-1-deoxy-D-ribulose-5-phosphate (rxn33706_c), EC 4.1.1.48
   1-(2-carboxyphenylamino)-1-deoxyribulose 5-phosphate + H+ → Indoleglycerol phosphate + H2O + CO2  (cytosol)
   Genes: mdx:BTO20_17805

7. (1S,2R)-1-C-(Indol-3-Yl)Glycerol 3-Phosphate D-Glyceraldehyde-3-Phosphate-Lyase (rxn33281_c), EC 4.1.2.8, 4.2.1.20
   Indoleglycerol phosphate ⇌ indol + Glyceraldehyde3-phosphate  (cytosol)
   Genes: msp:Mspyr1_29420 or mgo:AFA91_23765

8. L-Serine hydro-lyase (adding indoleglycerol-phosphate) (rxn30979_c), EC 4.2.1.122, 4.2.1.20
   L-Serine + indol → L-Tryptophan + H2O  (cytosol)
   Genes: msp:Mspyr1_29420 or mgo:AFA91_23765

9. ATP:shikimate 3-phosphotransferase (rxn38710_c), EC 2.7.1.71
   Shikimate + ATP ⇌ ADP + H+ + 3-phosphoshikimate  (cytosol)
   Genes: lmir:NCTC12852_00777 or mgro:FZ046_18040

10. 3-Phosphoshikimate 1-Carboxyvinyltransferase (rxn33166_c), EC 2.5.1.19
   3-phosphoshikimate + Phosphoenolpyruvate → Phosphate + 5-O--1-Carboxyvinyl-3-phosphoshikimate  (cytosol)
   Genes: mva:Mvan_1771

11. Chorismate Synthase (rxn32460_c), EC 4.2.3.5
   5-O--1-Carboxyvinyl-3-phosphoshikimate → Chorismate + Phosphate  (cytosol)
   Genes: msg:MSMEI_2955

12. ANS (rxn38043_c), EC 4.1.3.27
   L-Glutamine + Chorismate → Pyruvate + L-Glutamate + H+ + Anthranilate  (cytosol)
   Genes: sen:SACE_5354 or mva:Mvan_2814

13. ANPRT (rxn38274_c), EC 2.4.2.18
   Anthranilate + PRPP → N-5-phosphoribosyl-anthranilate + PPi + H+  (cytosol)
   Genes: mva:Mvan_3556 or daa:AKL17_1428

14. Chorismate Pyruvate-Lyase (Amino-Accepting; Anthranilate-Forming) (rxn32242_c), EC 4.1.3.27
   NH3 + Chorismate → H2O + Pyruvate + H+ + Anthranilate  (cytosol)
   Genes: sen:SACE_5354 or mva:Mvan_2814

15. Chorismate Mutase (rxn33299_c), EC 5.4.99.5
   Chorismate → Prephenate  (cytosol)
   Genes: mphl:MPHLCCUG_00931 or mgo:AFA91_30265

16. Prephenate Dehydratase (rxn33346_c), EC 4.2.1.51, 4.2.1.91
   Prephenate + H+ → Phenylpyruvate + H2O + CO2  (cytosol)
   Genes: pru:PRU_0284 or pfq:QQ39_13805 or msa:Mycsm_04763 or cun:Cul210932_2191 or mgro:FZ046_04680 or haa:A5892_18630 or snn:EWH46_05650 or cace:CACET_c30780

17. Prephenate Dehydrogenase (rxn33078_c), EC 1.3.1.12
   NAD + Prephenate → NADH + CO2 + p-hydroxyphenylpyruvate  (cytosol)
   Genes: mva:Mvan_5596